Organism: Solanum tuberosum
Source: MapMan bin assignment (Mercator4 v7, UniTato)

Genes assigned to this bin (2):
- Soltu.DM.03G016090
- Soltu.DM.08G026180

MapMan bin: Protein homeostasis > proteolysis > serine peptidase activities > chloroplast Clp-type protease complex > plant-specific stabilizing component *(ClpT1/2)
Identifier: 19.3.2.7.3
Parent bin: Protein homeostasis > proteolysis > serine peptidase activities > chloroplast Clp-type protease complex
